RNA processing > RNA homeostasis > Exosome complex > associated co-factor activities > Nuclear Exosome Targeting (NEXT) activation complex
Arabidopsis thaliana, MapMan bin assignment (MapMan store resource 532)

Identifier: 16.4.2.2.3
Parent bin: RNA processing > RNA homeostasis > Exosome complex > associated co-factor activities
Child terms with annotated genes: RNA processing > RNA homeostasis > Exosome complex > associated co-factor activities > Nuclear Exosome Targeting (NEXT) activation complex > RNA helicase component MTR4/HEN2 (2); RNA processing > RNA homeostasis > Exosome complex > associated co-factor activities > Nuclear Exosome Targeting (NEXT) activation complex > component RBM7 (1); RNA processing > RNA homeostasis > Exosome complex > associated co-factor activities > Nuclear Exosome Targeting (NEXT) activation complex > component ZCCHC8 (2)

RNA processing > RNA homeostasis > Exosome complex > associated co-factor activities > Nuclear Exosome Targeting (NEXT) activation complex > RNA helicase component MTR4/HEN2 (2):
MTR4 HEN2

RNA processing > RNA homeostasis > Exosome complex > associated co-factor activities > Nuclear Exosome Targeting (NEXT) activation complex > component RBM7 (1):
AT4G10110

RNA processing > RNA homeostasis > Exosome complex > associated co-factor activities > Nuclear Exosome Targeting (NEXT) activation complex > component ZCCHC8 (2):
- AT1G67210 (Proline-rich spliceosome-associated (PSP) family protein / zinc knuckle (CCHC-type) family protein)
- AT5G38600 (Proline-rich spliceosome-associated (PSP) family protein / zinc knuckle (CCHC-type) family protein)
